# Peptidoglycan biosynthesis - Blattabacterium punctulatus
KEGG pathway bpun00550
Organism: Blattabacterium punctulatus (Prokaryotes > Bacteria > Bacteroidota > Blattabacterium)
Projected from a reference pathway through KEGG orthologs, so not all of it need apply to this organism.
Only part of this genome's gene assignments is listed here.
Class: Metabolism > Glycan biosynthesis and metabolism

[Reactions]
- UDP-N-acetyl-alpha-D-glucosamine => UDP-N-acetyl-3-(1-carboxyvinyl)-D-glucosamine. Phosphoenolpyruvate + UDP-N-acetyl-alpha-D-glucosamine <=> UDP-N-acetyl-3-(1-carboxyvinyl)-D-glucosamine + Orthophosphate (R00660, EC 2.5.1.7). Catalysed by UDP-N-acetylglucosamine 1-carboxyvinyltransferase: murA (DM780_00650).
- UDP-N-acetylmuramoyl-L-alanine => UDP-N-acetylmuramoyl-L-alanyl-D-glutamate. ATP + UDP-N-acetylmuramoyl-L-alanine + D-Glutamate <=> ADP + Orthophosphate + UDP-N-acetylmuramoyl-L-alanyl-D-glutamate (R02783, EC 6.3.2.9). Catalysed by UDP-N-acetylmuramoylalanine--D-glutamate ligase: murD (DM780_01860).
- UDP-N-acetylmuramoyl-L-alanyl-gamma-D-glutamyl-L-lysine + D-Alanyl-D-alanine => UDPMurNAc(oyl-L-Ala-D-gamma-Glu-L-Lys-D-Ala-D-Ala). ATP + UDP-N-acetylmuramoyl-L-alanyl-gamma-D-glutamyl-L-lysine + D-Alanyl-D-alanine <=> ADP + Orthophosphate + UDPMurNAc(oyl-L-Ala-D-gamma-Glu-L-Lys-D-Ala-D-Ala) (R04573, EC 6.3.2.10). Catalysed by UDP-N-acetylmuramoyl-tripeptide--D-alanyl-D-alanine ligase: DM780_00470.
- MurAc(oyl-L-Ala-D-gamma-Glu-L-Lys-D-Ala-D-Ala)-diphospho-undecaprenol => Undecaprenyl-diphospho-N-acetylmuramoyl-(N-acetylglucosamine)-L-alanyl-gamma-D-glutamyl-L-lysyl-D-alanyl-D-alanine. MurAc(oyl-L-Ala-D-gamma-Glu-L-Lys-D-Ala-D-Ala)-diphospho-undecaprenol + UDP-N-acetyl-alpha-D-glucosamine <=> Undecaprenyl-diphospho-N-acetylmuramoyl-(N-acetylglucosamine)-L-alanyl-gamma-D-glutamyl-L-lysyl-D-alanyl-D-alanine + UDP (R05662, EC 2.4.1.227). Catalysed by UDP-N-acetylglucosamine--N-acetylmuramyl-(pentapeptide) pyrophosphoryl-undecaprenol N-acetylglucosamine transferase: murG (DM780_01850).
- UDP-N-acetylmuramoyl-L-alanyl-D-glutamate => UDP-N-acetylmuramoyl-L-alanyl-gamma-D-glutamyl-meso-2,6-diaminopimelate. ATP + UDP-N-acetylmuramoyl-L-alanyl-D-glutamate + meso-2,6-Diaminoheptanedioate <=> ADP + Orthophosphate + UDP-N-acetylmuramoyl-L-alanyl-gamma-D-glutamyl-meso-2,6-diaminopimelate (R02788, EC 6.3.2.13). Catalysed by UDP-N-acetylmuramoyl-L-alanyl-D-glutamate--2,6-diaminopimelate ligase: DM780_01870.
- UDP-N-acetylmuramoyl-L-alanyl-gamma-D-glutamyl-meso-2,6-diaminopimelate + D-Alanyl-D-alanine => UDP-N-acetylmuramoyl-L-alanyl-D-glutamyl-6-carboxy-L-lysyl-D-alanyl-D-alanine. ATP + UDP-N-acetylmuramoyl-L-alanyl-gamma-D-glutamyl-meso-2,6-diaminopimelate + D-Alanyl-D-alanine <=> ADP + Orthophosphate + UDP-N-acetylmuramoyl-L-alanyl-D-glutamyl-6-carboxy-L-lysyl-D-alanyl-D-alanine (R04617, EC 6.3.2.10). Catalysed by UDP-N-acetylmuramoyl-tripeptide--D-alanyl-D-alanine ligase: DM780_00470.
- Undecaprenyl-diphospho-N-acetylmuramoyl-L-alanyl-D-glutamyl-meso-2,6-diaminopimeloyl-D-alanyl-D-alanine => Undecaprenyl-diphospho-N-acetylmuramoyl-(N-acetylglucosamine)-L-alanyl-D-glutamyl-meso-2,6-diaminopimeloyl-D-alanyl-D-alanine. Undecaprenyl-diphospho-N-acetylmuramoyl-L-alanyl-D-glutamyl-meso-2,6-diaminopimeloyl-D-alanyl-D-alanine + UDP-N-acetyl-alpha-D-glucosamine <=> Undecaprenyl-diphospho-N-acetylmuramoyl-(N-acetylglucosamine)-L-alanyl-D-glutamyl-meso-2,6-diaminopimeloyl-D-alanyl-D-alanine + UDP (R05032, EC 2.4.1.227). Catalysed by UDP-N-acetylglucosamine--N-acetylmuramyl-(pentapeptide) pyrophosphoryl-undecaprenol N-acetylglucosamine transferase: murG.
- D-Alanine <=> D-Alanyl-D-alanine. ATP + 2 D-Alanine <=> ADP + Orthophosphate + D-Alanyl-D-alanine (R01150, EC 6.3.2.4). Catalysed by D-alanine-D-alanine ligase: DM780_00600.

[Other genes on the map]
- mrdA (DM780_00020): penicillin-binding protein 2 [K05515; EC 3.4.16.4]
